Pyrimidine catabolism in Leisingera daeponensis DSM 23529
Subsystem of EMBL GEMs Leisingera daeponensis DSM 23529, a genome-scale metabolic model of Leisingera daeponensis DSM 23529. It holds 3 reactions and 3 genes.
The model file names no subsystems; reactions are grouped by the subsystem or pathway that their identifiers have in BiGG, VMH, KEGG or MetaCyc, so a group may be only a fragment of its pathway.

reaction | equation | compartment | EC | gene rule | PMID
DHPM1: Dihydropyrimidinase (5,6-dihydrouracil) | 5,6-dihydrouracil + H2O => H+ + N-Carbamoyl-beta-alanine | cytosol | 3.5.2.2 | WP_027245181.1 | -
UPPN: B-ureidopropionase | 2 H+ + H2O + N-Carbamoyl-beta-alanine => Beta-Alanine + CO2 + Ammonium | cytosol | 3.5.1.6 | WP_027246122.1 | -
DURAD: Dihydrouracil dehydrogenase (NADP) | 5,6-dihydrouracil + NADP+ <=> H+ + NADPH + Uracil | cytosol | 1.3.1.2 | WP_008557467.1 | -